Propanoyl-CoA degradation in Phocaeicola salanitronis DSM 18170

Class: Metabolic intermediate metabolism. Proteins placed by automatic annotation (unreviewed entries).

Sub-pathway: succinyl-CoA from propanoyl-CoA
Step 3 of 3: methylmalonyl-CoA mutase (EC 5.4.99.2). Genes: Bacsa_0553 (F0QZY4)
  (R)-methylmalonyl-CoA = succinyl-CoA [RHEA:22888]
